Peptidoglycan recycling in Litorilituus lipolyticus

Class: Cell wall biogenesis. Proteins placed by automatic annotation (unreviewed entries).

Member: anhydro-N-acetylmuramic acid kinase (EC 2.7.1.170). Genes: anmK (EPA86_04940, A0A502L4U9)
  1,6-anhydro-N-acetyl-beta-muramate + ATP + H2O = N-acetyl-D-muramate 6-phosphate + ADP + H(+) [RHEA:24952]
Member: N-acetylmuramic acid 6-phosphate etherase (EC 4.2.1.126). Genes: murQ (EPA86_15870, A0A502KMK0)
  N-acetyl-D-muramate 6-phosphate + H2O = N-acetyl-D-glucosamine 6-phosphate + (R)-lactate [RHEA:26410]
Member: UDP-N-acetylmuramate L-alanyl-gamma-D-glutamyl-meso-2,6-diaminoheptanedioate ligase (EC 6.3.2.45). Genes: mpl (EPA86_07505, A0A502KX93)
  UDP-N-acetyl-alpha-D-muramate + L-alanyl-gamma-D-glutamyl-meso-2,6-diaminopimelate + ATP = UDP-N-acetyl-alpha-D-muramoyl-L-alanyl-gamma-D-glutamyl-meso-2,6-diaminopimelate + ADP + phosphate + H(+) [RHEA:29563]
